Amino acid metabolism > biosynthesis > serine family > non-photorespiratory serine > phosphoserine phosphatase
Actinidia chinensis, MapMan bin assignment (PLAZA 5.0)

Identifier: 4.1.4.1.3
Parent bin: Amino acid metabolism > biosynthesis > serine family > non-photorespiratory serine

Genes assigned to this bin (2):
- Actinidia04825
- Actinidia16126
